EMBL GEMs Roseomonas rosea DSM 14916: Alanine and Aspartate Metabolism
Organism: Roseomonas rosea DSM 14916
7 reactions and 12 genes.
The model file names no subsystems; reactions are grouped by the subsystem or pathway that their identifiers have in BiGG, VMH, KEGG or MetaCyc, so a group may be only a fragment of its pathway.

1. Alanine racemase (ALAR), EC 5.1.1.1
   L-Alanine <=> D-Alanine  (cytosol)
   Genes: WP_073138486.1

2. D-Amino acid dehydrogenase (DAAD), EC 1.4.99.1
   D-Alanine + FAD + H2O => FADH2 + Ammonium + Pyruvate  (cytosol)
   Genes: WP_073140387.1

3. L-alanine transaminase (ALATA_L), EC 2.6.1.2
   2-Oxoglutarate + L-Alanine <=> L-Glutamate + Pyruvate  (cytosol)
   Genes: WP_073135961.1 or WP_073136299.1

4. Aspartate transaminase (ASPTA), EC 2.6.1.1
   2-Oxoglutarate + L-Aspartate <=> L-Glutamate + Oxaloacetate  (cytosol)
   Genes: WP_073131050.1 or WP_073135891.1 or WP_073135961.1 or WP_073136622.1 or WP_086062204.1

5. Aspartate semialdehyde dehydrogenase  irreversible (ASADi), EC 1.2.1.11
   4-Phospho-L-aspartate + H+ + NADPH => L-Aspartate 4-semialdehyde + NADP+ + Phosphate  (cytosol)
   Genes: WP_073137064.1

6. L-asparaginase (ASNN), EC 3.5.1.38
   L-Asparagine + H2O => L-Aspartate + Ammonium  (cytosol)
   Genes: WP_086061914.1

7. Asparagine synthase (glutamine-hydrolysing) (ASNS1), EC 6.3.5.4
   L-Aspartate + ATP + L-Glutamine + H2O => AMP + L-Asparagine + L-Glutamate + H+ + Diphosphate  (cytosol)
   Genes: WP_073130097.1 or WP_073137507.1

Genes: WP_073138486.1, WP_073135961.1, WP_073136299.1, WP_073137064.1, WP_086061914.1, WP_073130097.1, WP_073137507.1, WP_073131050.1, WP_073135891.1, WP_073136622.1, WP_086062204.1, WP_073140387.1